UMP biosynthesis via salvage pathway in Pluralibacter gergoviae

Class: Pyrimidine metabolism. Proteins placed by automatic annotation (unreviewed entries).

Sub-pathway: UMP from uridine
Step 1 of 1: uridine/cytidine kinase (EC 2.7.1.48). Genes: udk (ABW06_02790, A0A089PR44)
  cytidine + ATP = CMP + ADP + H(+) [RHEA:24674]
  uridine + ATP = UMP + ADP + H(+) [RHEA:16825]

Sub-pathway: uracil from uridine (phosphorylase route)
Step 1 of 1: uridine phosphorylase (EC 2.4.2.3); pyrimidine-nucleoside phosphorylase (EC 2.4.2.2). Genes: ABW06_20015 (A0A089PHS9)
  uridine + phosphate = alpha-D-ribose 1-phosphate + uracil [RHEA:24388]

Sub-pathway: UMP from uracil
Step 1 of 1: uracil phosphoribosyltransferase (EC 2.4.2.9). Genes: upp (ABW06_15815, A0A089R186)
  UMP + diphosphate = 5-phospho-alpha-D-ribose 1-diphosphate + uracil [RHEA:13017]
